Organism: Pseudomonas mangrovi. Proteins placed by automatic annotation (unreviewed entries).

Member: tRNA (guanine(46)-N(7))-methyltransferase (EC 2.1.1.33). Genes: trmB (DBO85_09470, A0A2T5P999)
  guanosine(46) in tRNA + S-adenosyl-L-methionine = N(7)-methylguanosine(46) in tRNA + S-adenosyl-L-homocysteine [RHEA:42708]

Pathway: N(7)-methylguanine-tRNA biosynthesis (trna modification) in Pseudomonas mangrovi.
